TRNA-queuosine biosynthesis in Gluconobacter wancherniae NBRC 103581

Class: tRNA modification. Proteins placed by automatic annotation (unreviewed entries).

Member: preQ1 synthase (EC 1.7.1.13). Genes: queF (GWA01_18290, A0A511B0S5)
  7-aminomethyl-7-carbaguanine + 2 NADP(+) = 7-cyano-7-carbaguanine + 2 NADPH + 3 H(+) [RHEA:13409]
Member: tRNA-guanosine(34) preQ1 transglycosylase (EC 2.4.2.29). Genes: tgt (GWA01_17510, A0A511B390)
  7-aminomethyl-7-carbaguanine + guanosine(34) in tRNA = 7-aminomethyl-7-carbaguanosine(34) in tRNA + guanine [RHEA:24104]
Member: S-adenosylmethionine:tRNA ribosyltransferase-isomerase (EC 2.4.99.17). Genes: queA (GWA01_17520, A0A511B2F2)
  7-aminomethyl-7-carbaguanosine(34) in tRNA + S-adenosyl-L-methionine = epoxyqueuosine(34) in tRNA + adenine + L-methionine + 2 H(+) [RHEA:32155]
